A KEGG organism pathway
Organism: Collinsella sp. zg1085 (Prokaryotes > Bacteria > Actinomycetota > Collinsella)
Projected from a reference pathway through KEGG orthologs, so not all of it need apply to this organism.

Interactions and regulation (reference wiring, genes placed by orthology):
  Key: -> activation, -| inhibition, => induced expression, =| repressed expression, --- binding, -+- dissociation, ..> indirect effect, -/- lost interaction, ... state change.
  D-Ribose -> KPC83_02710 [rbsB]
  D-Galactose -> KPC83_06260 [mglB]

Genes:
  KPC83_02710: substrate-binding domain-containing protein [K10439]
  KPC83_06260: substrate-binding domain-containing protein [K10540]

This pathway is Bacterial chemotaxis - Collinsella sp. zg1085.
KEGG pathway coll02030
Class: Cellular Processes > Cell motility
